Coenzyme metabolism > thiamine pyrophosphate biosynthesis > thiazole biosynthesis
Zea mays, MapMan bin assignment (PLAZA 5.0)

Identifier: 7.2.2
Parent bin: Coenzyme metabolism > thiamine pyrophosphate biosynthesis
Child terms with annotated genes: Coenzyme metabolism > thiamine pyrophosphate biosynthesis > thiazole biosynthesis > biosynthetic protein (Thi4) (1); Coenzyme metabolism > thiamine pyrophosphate biosynthesis > thiazole biosynthesis > hydoxyethylthiazole kinase (1)

Coenzyme metabolism > thiamine pyrophosphate biosynthesis > thiazole biosynthesis > biosynthetic protein (Thi4) (1):
LOC542714

Coenzyme metabolism > thiamine pyrophosphate biosynthesis > thiazole biosynthesis > hydoxyethylthiazole kinase (1):
- LOC103635163 (hydroxyethylthiazole kinase-like)
